L-histidine biosynthesis in Methylobacterium radiotolerans JCM 2831

Class: Amino-acid biosynthesis. Proteins placed by automatic annotation (unreviewed entries).

Sub-pathway: L-histidine from 5-phospho-alpha-D-ribose 1-diphosphate
Step 1 of 9: ATP phosphoribosyltransferase (EC 2.4.2.17). Genes: hisG (Mrad2831_4293, B1M3C0)
  1-(5-phospho-beta-D-ribosyl)-ATP + diphosphate = 5-phospho-alpha-D-ribose 1-diphosphate + ATP [RHEA:18473]
Step 3 of 9: phosphoribosyl-AMP cyclohydrolase (EC 3.5.4.19); phosphoribosyl-ATP diphosphatase (EC 3.6.1.31). Genes: hisI (Mrad2831_4638, B1M607)
  1-(5-phospho-beta-D-ribosyl)-5'-AMP + H2O = 1-(5-phospho-beta-D-ribosyl)-5-[(5-phospho-beta-D-ribosylamino)methylideneamino]imidazole-4-carboxamide [RHEA:20049]
  1-(5-phospho-beta-D-ribosyl)-ATP + H2O = 1-(5-phospho-beta-D-ribosyl)-5'-AMP + diphosphate + H(+) [RHEA:22828]
Step 4 of 9: 1-(5-phosphoribosyl)-5-[(5-phosphoribosylamino)methylideneamino]imidazole-4-carboxamide isomerase (EC 5.3.1.16). Genes: hisA (Mrad2831_0470, B1LUA1)
  1-(5-phospho-beta-D-ribosyl)-5-[(5-phospho-beta-D-ribosylamino)methylideneamino]imidazole-4-carboxamide = 5-[(5-phospho-1-deoxy-D-ribulos-1-ylimino)methylamino]-1-(5-phospho-beta-D-ribosyl)imidazole-4-carboxamide [RHEA:15469]
Step 5 of 9: imidazole glycerol-phosphate synthase (EC 4.3.2.10); glutaminase (EC 3.5.1.2). Genes: hisH (Mrad2831_0469, B1LUA0)
  5-[(5-phospho-1-deoxy-D-ribulos-1-ylimino)methylamino]-1-(5-phospho-beta-D-ribosyl)imidazole-4-carboxamide + L-glutamine = D-erythro-1-(imidazol-4-yl)glycerol 3-phosphate + 5-amino-1-(5-phospho-beta-D-ribosyl)imidazole-4-carboxamide + L-glutamate + H(+) [RHEA:24793]
  L-glutamine + H2O = L-glutamate + NH4(+) [RHEA:15889]
Step 7 of 9: histidinol-phosphate transaminase (EC 2.6.1.9). Genes: hisC (Mrad2831_1875, B1LSI9)
  L-histidinol phosphate + 2-oxoglutarate = 3-(imidazol-4-yl)-2-oxopropyl phosphate + L-glutamate [RHEA:23744]
Step 9 of 9: histidinol dehydrogenase (EC 1.1.1.23). Genes: hisD (Mrad2831_3512, B1LUQ3)
  L-histidinol + 2 NAD(+) + H2O = L-histidine + 2 NADH + 3 H(+) [RHEA:20641]
